A KEGG organism pathway
Organism: Comamonas aquatica (Prokaryotes > Bacteria > Betaproteobacteria > Comamonas)
The steps and any description are KEGG's general ones. This genome's genes are matched to them by orthology.

Interactions and regulation (reference wiring, genes placed by orthology):
- Key: -> activation, -| inhibition, => induced expression, =| repressed expression, --- binding, -+- dissociation, ..> indirect effect, -/- lost interaction, ... state change.
- ptsP -> KAQ61_17715 [ptsH] (phosphorylation)
- KAQ61_17715 [ptsH] -> KAQ61_17710 [manXa] (phosphorylation)
- KAQ61_17710 [manXa] is linked to D-Mannose 6-phosphate (relation type not given)
- D-Mannose is linked to KAQ61_17710 [manXa] (relation type not given)
- Nitrogen is linked to KAQ61_15855 [ptsN] (relation type not given)

Genes:
- ptsP (KAQ61_17720): phosphoenolpyruvate--protein phosphotransferase [K08483; EC 2.7.3.9]
- KAQ61_17715: HPr family phosphocarrier protein [K02784]
- KAQ61_17710: PTS fructose transporter subunit IIA [K02793; EC 2.7.1.191]
- KAQ61_15855: PTS sugar transporter subunit IIA [K02806; EC 2.7.1.-]

Name of this pathway: Phosphotransferase system (PTS) - Comamonas aquatica
KEGG pathway caqt02060
Class: Environmental Information Processing > Membrane transport

The phosphoenolpyruvate (PEP)-dependent phosphotransferase system (PTS) is a major mechanism used by bacteria for uptake of carbohydrates, particularly hexoses, hexitols, and disaccharides, where the source of energy is from PEP. The PTS consists of two general components, enzyme I (EI) and histidine phosphocarrier protein (HPr), and of membrane-bound sugar specific permeases (enzymes II). Each enzyme II (EII) complex consists of one or two hydrophobic integral membrane domains (domains C and D) and two hydrophilic domains (domains A and B). EII complexes may exist as distinct proteins or as a single multidomain protein. The PTS catalyzes the uptake of carbohydrates and their conversion into their respective phosphoesters during transport. There are four successive phosphoryl transfers in the PTS. Initial autophosphorylation of EI, using PEP as a substrate, is followed by transfer of the phosphoryl group from EI to HPr. EIIA catalyzes the self-phosphoryl transfer from HPr after which the phosphoryl group is transferred to histidine or cysteine residues of EIIB. The sugar is transported through the membrane-bound EIIC and is phosphorylated by the appropriate sugar-specific EIIB.
